EMBL GEMs Defluviitalea phaphyphila Alg1: Folate Metabolism
Organism: Defluviitalea phaphyphila Alg1
10 reactions and 7 genes.
The model file names no subsystems; reactions are grouped by the subsystem or pathway that their identifiers have in BiGG, VMH, KEGG or MetaCyc, so a group may be only a fragment of its pathway.

1. Folate reductase (FOLR2), EC 1.5.1.3
   NADPH + Folate → 7,8-Dihydrofolate + NADP+  (cytosol)
   Genes: WP_058485716.1

2. Formate-tetrahydrofolate ligase (FTHFLi), EC 6.3.4.3
   ATP + Formate + 5,6,7,8-Tetrahydrofolate → 10-Formyltetrahydrofolate + ADP + Phosphate  (cytosol)
   Genes: WP_058485211.1

3. Methenyltetrahydrofolate cyclohydrolase (MTHFC), EC 3.5.4.9
   H2O + 5,10-Methenyltetrahydrofolate ⇌ 10-Formyltetrahydrofolate + H+  (cytosol)
   Genes: WP_058485212.1

4. Glycolaldehyde dehydrogenase (GCALDD), EC 1.2.1.21
   Glycolaldehyde + H2O + NAD+ → Glycolate + 2 H+ + NADH  (cytosol)

5. Methylenetetrahydrofolate dehydrogenase (NADP) (MTHFD), EC 1.5.1.5
   5,10-Methylenetetrahydrofolate + NADP+ ⇌ 5,10-Methenyltetrahydrofolate + NADPH  (cytosol)
   Genes: WP_058485212.1

6. Tetrahydrofolate aminomethyltransferase (THFAT), EC 2.1.2.10
   H2O + 5,10-Methenyltetrahydrofolate → 5-Formyltetrahydrofolate + H+  (cytosol)
   Genes: WP_058486143.1

7. 5 formethyltetrahydrofolate cyclo ligase (FTHFCL), EC 6.3.3.2
   5-Formyltetrahydrofolate + ATP → ADP + 5,10-Methenyltetrahydrofolate + Phosphate  (cytosol)
   Genes: WP_058485042.1

8. Methylenetetrahydrofolate dehydrogenase  NAD (MTHFD2i), EC 1.5.1.15
   5,10-Methylenetetrahydrofolate + NAD+ → 5,10-Methenyltetrahydrofolate + NADH  (cytosol)
   Genes: WP_058485466.1

9. 5,10-methylenetetrahydrofolate reductase (NADH) (MTHFR2), EC 1.5.1.20
   2 H+ + 5,10-Methylenetetrahydrofolate + NADH → 5-Methyltetrahydrofolate + NAD+  (cytosol)
   Genes: WP_058485384.1

10. 5,10-methylenetetrahydrofolate reductase (NADH) (MTHFR2_1), EC 1.5.1.20
   H+ + 5,10-Methylenetetrahydrofolate + NADH → 5-Methyltetrahydrofolate + NAD+  (cytosol)
   Genes: WP_058485384.1